Organism: Caulobacter mirabilis. Proteins placed by automatic annotation (unreviewed entries).

Member: cytochrome-c oxidase (EC 7.1.1.9). Genes: ctaD (CSW64_18475, A0A2D2B1V0)
  4 Fe(II)-[cytochrome c] + O2 + 8 H(+)(in) = 4 Fe(III)-[cytochrome c] + 2 H2O + 4 H(+)(out) [RHEA:11436]

Pathway: oxidative phosphorylation (energy metabolism) in Caulobacter mirabilis.
